Organism: Sequoiadendron giganteum
Source: MapMan bin assignment (PLAZA 5.0)

IMP inner mitochondrial membrane signal peptidase heterodimer (2):
SEGI_08914, SEGI_27057

MPP mitochondrial signal peptidase heterodimer (4):
SEGI_03951, SEGI_27909, SEGI_29817, SEGI_32099

Preprotein processing peptidase (3):
SEGI_10559 SEGI_39504 SEGI_11666

Peptid degrading peptidase (3):
SEGI_28882, SEGI_22772, SEGI_28735

MapMan bin: Protein modification > targeting peptide maturation > mitochondrion
Identifier: 18.11.2
Parent bin: Protein modification > targeting peptide maturation
Child terms with annotated genes: Protein modification > targeting peptide maturation > mitochondrion > IMP inner mitochondrial membrane signal peptidase heterodimer (2); Protein modification > targeting peptide maturation > mitochondrion > MPP mitochondrial signal peptidase heterodimer (4); Protein modification > targeting peptide maturation > mitochondrion > preprotein processing peptidase (ICP55) (3); Protein modification > targeting peptide maturation > mitochondrion > targeting peptid degrading peptidase (PreP) (3)
